23S rRNA modification in Stigmatella aurantiaca DW43-1

Genome GCF_000165485.1 (Myxococcota); 9 of 12 orthologous groups present.

- RlmE, 23S rRNA U2552 (ribose-2'-O)-methylase RlmE/FtsJ (COG0293; EC 2.1.1.166): STAUR_RS25285 (WP_013376641.1, 215 aa)
- RlmH, 23S rRNA pseudoU1915 N3-methylase RlmH (COG1576; EC 2.1.1.177): STAUR_RS09120 (WP_037584450.1, 154 aa)
- RlmK, 23S rRNA G2069 N7-methylase RlmK or C1962 C5-methylase RlmI (COG1092; EC 2.1.1.264): STAUR_RS13810 (WP_002616483.1, 394 aa), STAUR_RS18295 (WP_002612406.1, 398 aa), STAUR_RS25815 (WP_187323526.1, 379 aa), STAUR_RS28975 (WP_013377022.1, 325 aa), STAUR_RS30635 (WP_002610957.1, 327 aa), STAUR_RS30650 (WP_232293171.1, 425 aa)
- RlmL, 23S rRNA G2445 N2-methylase RlmL (COG0116; EC 2.1.1.173): STAUR_RS11100 (WP_002610240.1, 417 aa), STAUR_RS32945 (WP_002615468.1, 379 aa)
- RlmM, 23S rRNA C2498 (ribose-2'-O)-methylase RlmM (COG2933; EC 2.1.1.186): STAUR_RS29775 (WP_013377100.1, 336 aa)
- RlmN, 23S rRNA A2503 and tRNA A37 adenine C2-methylase RlmN (COG0820; EC 2.1.1.192): STAUR_RS09385 (WP_013374934.1, 360 aa), STAUR_RS19975 (WP_002615906.1, 381 aa), STAUR_RS35540 (WP_002616642.1, 361 aa)
- RlhA, 23S rRNA C2501 and tRNA U34 5'-hydroxylation protein RlhA/YrrN/YrrO (COG0826): STAUR_RS24170 (WP_002617935.1, 869 aa)
- RluA, 23S rRNA- or tRNA-specific pseudouridine synthase RluA (COG0564; EC 5.4.99.28;EC 5.4.99.29): STAUR_RS03470 (WP_013374301.1, 557 aa), STAUR_RS08220 (WP_002613717.1, 345 aa), STAUR_RS10910 (WP_002610288.1, 324 aa), STAUR_RS14220 (WP_037583738.1, 306 aa), STAUR_RS16135 (WP_013375663.1, 315 aa), STAUR_RS18775 (WP_037584245.1, 313 aa), STAUR_RS19175 (WP_002614167.1, 298 aa), STAUR_RS20730 (WP_002618538.1, 232 aa), STAUR_RS32360 (WP_013377376.1, 321 aa), STAUR_RS32605 (WP_037583004.1, 559 aa)
- YhaM, 23S rRNA maturation 3'-5' exoribonuclease YhaM (COG3481): STAUR_RS25820 (WP_232293737.1, 509 aa)
Not found in this genome: RlmF (COG3129), RlmJ (COG2961), MrnC (COG1939)
